# Galactose metabolism - Hydrocurvibacter sulfurireducens
KEGG pathway hsj00052
Organism: Hydrocurvibacter sulfurireducens (Prokaryotes > Bacteria > Campylobacterota > Hydrocurvibacte)
The steps and any description are KEGG's general ones. This genome's genes are matched to them by orthology.
Only part of this genome's gene assignments is listed here.
Class: Metabolism > Carbohydrate metabolism

[Reactions]
D-Glucose 1-phosphate <=> UDP-glucose. UTP + D-Glucose 1-phosphate <=> Diphosphate + UDP-glucose (R00289, EC 2.7.7.9). Catalysed by UTP--glucose-1-phosphate uridylyltransferase: galU (WCY03_02810).
D-Glucose 1-phosphate <=> alpha-D-Glucose 6-phosphate (R00959, EC 5.4.2.2). Catalysed by phosphoglucomutase: pgm (WCY03_04870).
